Organism: Triticum dicoccoides
Source: MapMan bin assignment (PLAZA 5.0)

Genes assigned to this bin (12):
LOC119287250 LOC119294309 LOC119294683 LOC119328436 LOC119349801 TRIDC1BG072070 TRIDC4AG013000 TRIDC4AG022580 TRIDC4BG026120 TRIDC4BG037390 TRIDC5BG083300 TRIDC7BG030350

MapMan bin: RNA biosynthesis > organelle machinery > transcriptional regulation > basal transcription factor (Sigma)
Identifier: 15.6.2.1
Parent bin: RNA biosynthesis > organelle machinery > transcriptional regulation
